Organism: Mariprofundus ferrinatatus. Proteins placed by automatic annotation (unreviewed entries).

Member: glycine hydroxymethyltransferase (EC 2.1.2.1). Genes: glyA (Ga0123462_1312, A0A2K8LD11)
  (6R)-5,10-methylene-5,6,7,8-tetrahydrofolate + glycine + H2O = (6S)-5,6,7,8-tetrahydrofolate + L-serine [RHEA:15481]
Member: methylenetetrahydrofolate reductase (NADH) (EC 1.5.1.54); methylenetetrahydrofolate reductase [NAD(P)H] (EC 1.5.1.20). Genes: Ga0123462_0261 (A0A2K8LA35)
  (6S)-5-methyl-5,6,7,8-tetrahydrofolate + NAD(+) = (6R)-5,10-methylene-5,6,7,8-tetrahydrofolate + NADH + H(+) [RHEA:19821]
Member: methenyltetrahydrofolate cyclohydrolase (EC 3.5.4.9); methylenetetrahydrofolate dehydrogenase (NADP(+)) (EC 1.5.1.5). Genes: folD (Ga0123462_2193, A0A2K8L6X9)
  (6R)-5,10-methenyltetrahydrofolate + H2O = (6R)-10-formyltetrahydrofolate + H(+) [RHEA:23700]
  (6R)-5,10-methylene-5,6,7,8-tetrahydrofolate + NADP(+) = (6R)-5,10-methenyltetrahydrofolate + NADPH [RHEA:22812]

Pathway: tetrahydrofolate interconversion (one-carbon metabolism) in Mariprofundus ferrinatatus.
